Organism: Durio zibethinus
Source: MapMan bin assignment (PLAZA 5.0)

Genes assigned to this bin (3):
- Duzib052G0126
- Duzib132G0379
- Duzib248G1279

MapMan bin: Protein homeostasis > ubiquitin-proteasome system > ubiquitin-fold protein conjugation > SUMO conjugation (sumoylation) > SUMO activating E1 heterodimer > large component SAE2
Identifier: 19.2.2.2.2.2
Parent bin: Protein homeostasis > ubiquitin-proteasome system > ubiquitin-fold protein conjugation > SUMO conjugation (sumoylation) > SUMO activating E1 heterodimer
